L-histidine biosynthesis in Lujinxingia litoralis

Class: Amino-acid biosynthesis. Proteins placed by automatic annotation (unreviewed entries).

Sub-pathway: L-histidine from 5-phospho-alpha-D-ribose 1-diphosphate
Step 1 of 9: ATP phosphoribosyltransferase (EC 2.4.2.17). Genes: DL240_12000 (A0A328C619)
  1-(5-phospho-beta-D-ribosyl)-ATP + diphosphate = 5-phospho-alpha-D-ribose 1-diphosphate + ATP [RHEA:18473]
Step 7 of 9: histidinol-phosphate transaminase (EC 2.6.1.9). Genes: hisC (DL240_10105, A0A328C4L4), hisC (DL240_12455, A0A328C5S9)
  L-histidinol phosphate + 2-oxoglutarate = 3-(imidazol-4-yl)-2-oxopropyl phosphate + L-glutamate [RHEA:23744]

Not placed at a step:
Other members. Genes: hisZ (DL240_11995, A0A328C3M0)
